EMBL GEMs Mycobacterium lentiflavum CSUR P1491: Folate Metabolism
Organism: Mycobacterium lentiflavum CSUR P1491
12 reactions and 14 genes.
The model file names no subsystems; reactions are grouped by the subsystem or pathway that their identifiers have in BiGG, VMH, KEGG or MetaCyc, so a group may be only a fragment of its pathway.

- NADPH + Folate => 7,8-Dihydrofolate + NADP+ in the cytosol. Folate reductase (EC 1.5.1.3), encoded by WP_090601276.1.
- Glycolaldehyde + H2O + NAD+ => Glycolate + 2 H+ + NADH in the cytosol. Glycolaldehyde dehydrogenase (EC 1.2.1.21), encoded by WP_090599199.1 or WP_090608036.1 or WP_090609974.1.
- Glycine + NAD+ + 5,6,7,8-Tetrahydrofolate => CO2 + 5,10-Methylenetetrahydrofolate + NADH + Ammonium in the cytosol. Glycine Cleavage System (EC 2.1.2.10), encoded by WP_090602253.1.
- 5,10-Methylenetetrahydrofolate + NADP+ <=> 5,10-Methenyltetrahydrofolate + NADPH in the cytosol. Methylenetetrahydrofolate dehydrogenase (NADP) (EC 1.5.1.5), encoded by WP_090600627.1.
- H2O + 5,10-Methenyltetrahydrofolate <=> 10-Formyltetrahydrofolate + H+ in the cytosol. Methenyltetrahydrofolate cyclohydrolase (EC 3.5.4.9), encoded by WP_090600627.1.
- H2O + 5,10-Methenyltetrahydrofolate => 5-Formyltetrahydrofolate + H+ in the cytosol. Tetrahydrofolate aminomethyltransferase (EC 2.1.2.10), encoded by WP_090605741.1.
- 5-Formyltetrahydrofolate + H+ => H2O + 5,10-Methenyltetrahydrofolate in the cytosol. Aminomethyltransferase (EC 2.1.2.10), encoded by WP_090603426.1.
- 5-Formyltetrahydrofolate + ATP => ADP + 5,10-Methenyltetrahydrofolate + Phosphate in the cytosol. 5 formethyltetrahydrofolate cyclo ligase (EC 6.3.3.2), encoded by WP_090606072.1.
- 5,10-Methylenetetrahydrofolate + NAD+ => 5,10-Methenyltetrahydrofolate + NADH in the cytosol. Methylenetetrahydrofolate dehydrogenase  NAD (EC 1.5.1.15), encoded by WP_090600627.1 or WP_090606513.1.
- 2 H+ + 5,10-Methylenetetrahydrofolate + NADPH => 5-Methyltetrahydrofolate + NADP+ in the cytosol. 5 10 methylenetetrahydrofolatereductase  NADPH (EC 1.5.1.20), encoded by WP_090600580.1.
- ATP + 2 Amino 4 hydroxy 6 hydroxymethyl 7 8 dihydropteridine => AMP + H+ + 2 Amino 4 hydroxy 6 hydroxymethyl 7 8 dihydropteridine diphosphate in the cytosol. 2-amino-4-hydroxy-6-hydroxymethyldihydropteridine diphosphokinase, encoded by WP_090607385.1.
- 4-Aminobenzoate + 2 Amino 4 hydroxy 6 hydroxymethyl 7 8 dihydropteridine diphosphate => Dihydropteroate + Diphosphate in the cytosol. Dihydropteroate synthase (EC 2.5.1.15), encoded by WP_090607392.1 or WP_090609530.1.